Fatty acid synthesis in Aeromonas bestiarum
Subsystem of Aeromonas_bestiarum_S19_bc19_testmultiplegenomes (TheMEMOLab/SalmonMicrobialGenomeAtlas_SMGA), a genome-scale metabolic model of Aeromonas bestiarum. It holds 82 reactions and 27 genes.

reaction | equation | compartment | EC | gene rule | PMID
3HAD10M12: 10-methyl-3-hydroxy-dodecanoyl-ACP hydro-lyase | 10-methyl-3-hydroxy-dodecanoyl-ACP => 10-methyl-trans-dodec-2-enoyl-ACP + H2O | cytosol | - | Aeromonas_bestiarum_S19_bc19__testmultiplegenomes.RAST.CDS.2955 or Aeromonas_bestiarum_S19_bc19__testmultiplegenomes.RAST.CDS.4070 | -
3HAD11M12: 11-methyl-3-hydroxy-dodecanoyl-ACP hydro-lyase | 11-methyl-3-hydroxy-dodecanoyl-ACP => 11-methyl-trans-dodec-2-enoyl-ACP + H2O | cytosol | - | Aeromonas_bestiarum_S19_bc19__testmultiplegenomes.RAST.CDS.4070 or Aeromonas_bestiarum_S19_bc19__testmultiplegenomes.RAST.CDS.2955 | -
3HAD121: 3-hydroxyacyl-[acyl-carrier-protein] dehydratase (n-C12:1) | (R)-3-hydroxy-cis-dodec-5-enoyl-[acyl-carrier protein] => H2O + trans-3-cis-5-dodecenoyl-[acyl-carrier protein] | cytosol | 4.2.1.61 | Aeromonas_bestiarum_S19_bc19__testmultiplegenomes.RAST.CDS.4070 or Aeromonas_bestiarum_S19_bc19__testmultiplegenomes.RAST.CDS.2955 | -
3HAD12M14: 12-methyl-3-hydroxy-tetra-decanoyl-ACP hydro-lyase | 12-methyl-3-hydroxy-tetra-decanoyl-ACP => 12-methyl-trans-tetra-dec-2-enoyl-ACP + H2O | cytosol | - | Aeromonas_bestiarum_S19_bc19__testmultiplegenomes.RAST.CDS.4070 | -
3HAD13M14: 13-methyl-3-hydroxy-tetra-decanoyl-ACP hydro-lyase | 13-methyl-3-hydroxy-tetra-decanoyl-ACP => 13-methyl-trans-tetra-dec-2-enoyl-ACP + H2O | cytosol | - | Aeromonas_bestiarum_S19_bc19__testmultiplegenomes.RAST.CDS.4070 | -
3HAD141: 3-hydroxyacyl-[acyl-carrier-protein] dehydratase (n-C14:1) | (R)-3-hydroxy-cis-myristol-7-eoyl-[acyl-carrier protein] => H2O + trans-3-cis-7-myristoleoyl-[acyl-carrier protein] | cytosol | 4.2.1.61 | Aeromonas_bestiarum_S19_bc19__testmultiplegenomes.RAST.CDS.2955 or Aeromonas_bestiarum_S19_bc19__testmultiplegenomes.RAST.CDS.4070 | -
3HAD14M16: 14-methyl-3-hydroxy-hexa-decanoyl-ACP hydro-lyase | 14-methyl-3-hydroxy-hexa-decanoyl-ACP => 14-methyl-trans-hexa-dec-2-enoyl-ACP + H2O | cytosol | - | Aeromonas_bestiarum_S19_bc19__testmultiplegenomes.RAST.CDS.2955 or Aeromonas_bestiarum_S19_bc19__testmultiplegenomes.RAST.CDS.4070 | -
3HAD15M16: 15-methyl-3-hydroxy-hexa-decanoyl-ACP hydro-lyase | 15-methyl-3-hydroxy-hexa-decanoyl-ACP => 15-methyl-trans-hexa-dec-2-enoyl-ACP + H2O | cytosol | - | Aeromonas_bestiarum_S19_bc19__testmultiplegenomes.RAST.CDS.4070 or Aeromonas_bestiarum_S19_bc19__testmultiplegenomes.RAST.CDS.2955 | -
3HAD161: 3-hydroxyacyl-[acyl-carrier-protein] dehydratase (n-C16:1) | (R)-3-hydroxy-cis-palm-9-eoyl-[acyl-carrier protein] => H2O + trans-3-cis-9-palmitoleoyl-[acyl-carrier protein] | cytosol | 4.2.1.61 | Aeromonas_bestiarum_S19_bc19__testmultiplegenomes.RAST.CDS.4070 | -
3HAD181: 3-hydroxyacyl-[acyl-carrier-protein] dehydratase (n-C18:1) | (R)-3-hydroxy-cis-vacc-11-enoyl-[acyl-carrier protein] => H2O + trans-3-cis-11-vacceoyl-[acyl-carrier protein] | cytosol | 4.2.1.61 | Aeromonas_bestiarum_S19_bc19__testmultiplegenomes.RAST.CDS.4070 | -
3HAD4M6: 4-methyl-3-hydroxy-hexanoyl-ACP hydro-lyase | 4-methyl-3-hydroxy-hexanoyl-ACP => 4-methyl-trans-hex-2-enoyl-ACP + H2O | cytosol | - | Aeromonas_bestiarum_S19_bc19__testmultiplegenomes.RAST.CDS.2955 or Aeromonas_bestiarum_S19_bc19__testmultiplegenomes.RAST.CDS.4070 | -
3HAD5M6: 5-methyl-3-hydroxy-hexanoyl-ACP hydro-lyase | 5-methyl-3-hydroxy-hexanoyl-ACP => 5-methyl-trans-hex-2-enoyl-ACP + H2O | cytosol | - | Aeromonas_bestiarum_S19_bc19__testmultiplegenomes.RAST.CDS.2955 or Aeromonas_bestiarum_S19_bc19__testmultiplegenomes.RAST.CDS.4070 | -
3HAD6M8: 6-methyl-3-hydroxy-octanoyl-ACP hydro-lyase | 6-methyl-3-hydroxy-octanoyl-ACP => 6-methyl-trans-oct-2-enoyl-ACP + H2O | cytosol | - | Aeromonas_bestiarum_S19_bc19__testmultiplegenomes.RAST.CDS.4070 | -
3HAD7M8: 7-methyl-3-hydroxy-octanoyl-ACP hydro-lyase | 7-methyl-3-hydroxy-octanoyl-ACP => 7-methyl-trans-oct-2-enoyl-ACP + H2O | cytosol | - | Aeromonas_bestiarum_S19_bc19__testmultiplegenomes.RAST.CDS.2955 or Aeromonas_bestiarum_S19_bc19__testmultiplegenomes.RAST.CDS.4070 | -
3HAD8M10: 8-methyl-3-hydroxy-decanoyl-ACP hydro-lyase | 8-methyl-3-hydroxy-decanoyl-ACP => 8-methyl-trans-dec-2-enoyl-ACP + H2O | cytosol | - | Aeromonas_bestiarum_S19_bc19__testmultiplegenomes.RAST.CDS.4070 | -
3HAD9M10: 9-methyl-3-hydroxy-decanoyl-ACP hydro-lyase | 9-methyl-3-hydroxy-decanoyl-ACP => 9-methyl-trans-dec-2-enoyl-ACP + H2O | cytosol | - | Aeromonas_bestiarum_S19_bc19__testmultiplegenomes.RAST.CDS.4070 | -
ACOAD2f: acyl-CoA dehydrogenase (hexanoyl-CoA) | FAD + Hexanoyl-CoA (n-C6:0CoA) <=> FADH2 + trans-Hex-2-enoyl-CoA | cytosol | 1.3.99.3 | Aeromonas_bestiarum_S19_bc19__testmultiplegenomes.RAST.CDS.3101 or Aeromonas_bestiarum_S19_bc19__testmultiplegenomes.RAST.CDS.179 | -
ECOAH2: 3-hydroxyacyl-CoA dehydratase (3-hydroxyhexanoyl-CoA) | (S)-3-Hydroxyhexanoyl-CoA <=> H2O + trans-Hex-2-enoyl-CoA | cytosol | 4.2.1.17, 4.2.1.74 | Aeromonas_bestiarum_S19_bc19__testmultiplegenomes.RAST.CDS.3862 or (Aeromonas_bestiarum_S19_bc19__testmultiplegenomes.RAST.CDS.2420 or Aeromonas_bestiarum_S19_bc19__testmultiplegenomes.RAST.CDS.1631 or Aeromonas_bestiarum_S19_bc19__testmultiplegenomes.RAST.CDS.4267 or Aeromonas_bestiarum_S19_bc19__testmultiplegenomes.RAST.CDS.3845) | -
ACOAD3f: acyl-CoA dehydrogenase (octanoyl-CoA) | FAD + Octanoyl-CoA (n-C8:0CoA) <=> FADH2 + trans-Oct-2-enoyl-CoA | cytosol | 1.3.3.6, 1.3.8.7, 1.3.8.8 | Aeromonas_bestiarum_S19_bc19__testmultiplegenomes.RAST.CDS.3101 or Aeromonas_bestiarum_S19_bc19__testmultiplegenomes.RAST.CDS.179 | -
ECOAH3: 3-hydroxyacyl-CoA dehydratase (3-hydroxyoctanoyl-CoA) | (S)-3-Hydroxyoctanoyl-CoA <=> H2O + trans-Oct-2-enoyl-CoA | cytosol | 4.2.1.17, 4.2.1.74 | (Aeromonas_bestiarum_S19_bc19__testmultiplegenomes.RAST.CDS.1631 or Aeromonas_bestiarum_S19_bc19__testmultiplegenomes.RAST.CDS.4267 or Aeromonas_bestiarum_S19_bc19__testmultiplegenomes.RAST.CDS.2420 or Aeromonas_bestiarum_S19_bc19__testmultiplegenomes.RAST.CDS.3845) or Aeromonas_bestiarum_S19_bc19__testmultiplegenomes.RAST.CDS.3862 | -
ACOAD4f: acyl-CoA dehydrogenase (decanoyl-CoA) | Decanoyl-CoA (n-C10:0CoA) + FAD <=> trans-Dec-2-enoyl-CoA + FADH2 | cytosol | 1.3.99.3 | Aeromonas_bestiarum_S19_bc19__testmultiplegenomes.RAST.CDS.3101 or Aeromonas_bestiarum_S19_bc19__testmultiplegenomes.RAST.CDS.179 | -
ECOAH4: 3-hydroxyacyl-CoA dehydratase (3-hydroxydecanoyl-CoA) | (S)-3-Hydroxydecanoyl-CoA <=> trans-Dec-2-enoyl-CoA + H2O | cytosol | 4.2.1.17, 4.2.1.74 | (Aeromonas_bestiarum_S19_bc19__testmultiplegenomes.RAST.CDS.3845 or Aeromonas_bestiarum_S19_bc19__testmultiplegenomes.RAST.CDS.2420 or Aeromonas_bestiarum_S19_bc19__testmultiplegenomes.RAST.CDS.4267 or Aeromonas_bestiarum_S19_bc19__testmultiplegenomes.RAST.CDS.1631) or Aeromonas_bestiarum_S19_bc19__testmultiplegenomes.RAST.CDS.3862 | -
ACOAD5f: acyl-CoA dehydrogenase (dodecanoyl-CoA) | Dodecanoyl-CoA (n-C12:0CoA) + FAD <=> trans-Dodec-2-enoyl-CoA + FADH2 | cytosol | 1.3.3.6, 1.3.8.7, 1.3.8.8 | Aeromonas_bestiarum_S19_bc19__testmultiplegenomes.RAST.CDS.3101 | -
ECOAH5: 3-hydroxyacyl-CoA dehydratase (3-hydroxydodecanoyl-CoA) | (S)-3-Hydroxydodecanoyl-CoA <=> trans-Dodec-2-enoyl-CoA + H2O | cytosol | 4.2.1.17, 4.2.1.74 | (Aeromonas_bestiarum_S19_bc19__testmultiplegenomes.RAST.CDS.2420 or Aeromonas_bestiarum_S19_bc19__testmultiplegenomes.RAST.CDS.1631 or Aeromonas_bestiarum_S19_bc19__testmultiplegenomes.RAST.CDS.4267 or Aeromonas_bestiarum_S19_bc19__testmultiplegenomes.RAST.CDS.3845) or Aeromonas_bestiarum_S19_bc19__testmultiplegenomes.RAST.CDS.3862 | -
ECOAH12: 3-hydroxyacyl-CoA dehydratase (3-hydroxyisobutyryl-CoA) | 2-Methylprop-2-enoyl-CoA + H2O => (S)-3-Hydroxyisobutyryl-CoA | cytosol | 4.2.1.17 | Aeromonas_bestiarum_S19_bc19__testmultiplegenomes.RAST.CDS.2420 or Aeromonas_bestiarum_S19_bc19__testmultiplegenomes.RAST.CDS.1631 or Aeromonas_bestiarum_S19_bc19__testmultiplegenomes.RAST.CDS.4267 or Aeromonas_bestiarum_S19_bc19__testmultiplegenomes.RAST.CDS.3845 | -
ECOAH1R: 3-hydroxyacyl-CoA ((R)-3-hydroxybutanoyl-CoA) | (R)-3-hydroxybutanoyl-CoA(4-) <=> crotonoyl-CoA(4-) + H2O | cytosol | - | Aeromonas_bestiarum_S19_bc19__testmultiplegenomes.RAST.CDS.3771 | -
ECOAH1: 3-hydroxyacyl-CoA dehydratase (3-hydroxybutanoyl-CoA) | (S)-3-hydroxybutanoyl-CoA(4-) <=> crotonoyl-CoA(4-) + H2O | cytosol | 4.2.1.150, 4.2.1.17, 4.2.1.55 | (Aeromonas_bestiarum_S19_bc19__testmultiplegenomes.RAST.CDS.3845 or Aeromonas_bestiarum_S19_bc19__testmultiplegenomes.RAST.CDS.4267 or Aeromonas_bestiarum_S19_bc19__testmultiplegenomes.RAST.CDS.1631 or Aeromonas_bestiarum_S19_bc19__testmultiplegenomes.RAST.CDS.2420) or Aeromonas_bestiarum_S19_bc19__testmultiplegenomes.RAST.CDS.3862 | -
ECOAH6: 3-hydroxyacyl-CoA dehydratase (3-hydroxytetradecanoyl-CoA) | (S)-3-Hydroxytetradecanoyl-CoA <=> H2O + trans-Tetradec-2-enoyl-CoA | cytosol | 4.2.1.17, 4.2.1.74 | (Aeromonas_bestiarum_S19_bc19__testmultiplegenomes.RAST.CDS.1631 or Aeromonas_bestiarum_S19_bc19__testmultiplegenomes.RAST.CDS.4267 or Aeromonas_bestiarum_S19_bc19__testmultiplegenomes.RAST.CDS.2420 or Aeromonas_bestiarum_S19_bc19__testmultiplegenomes.RAST.CDS.3845) or Aeromonas_bestiarum_S19_bc19__testmultiplegenomes.RAST.CDS.3862 | -
ACOAD6f: acyl-CoA dehydrogenase (tetradecanoyl-CoA) | FAD + Tetradecanoyl-CoA (n-C14:0CoA) <=> FADH2 + trans-Tetradec-2-enoyl-CoA | cytosol | 1.3.3.6, 1.3.8.7, 1.3.8.8 | Aeromonas_bestiarum_S19_bc19__testmultiplegenomes.RAST.CDS.3101 or Aeromonas_bestiarum_S19_bc19__testmultiplegenomes.RAST.CDS.179 | -
ECOAH7: 3-hydroxyacyl-CoA dehydratase (3-hydroxyhexadecanoyl-CoA) | (S)-3-Hydroxyhexadecanoyl-CoA <=> H2O + trans-Hexadec-2-enoyl-CoA | cytosol | 4.2.1.17, 4.2.1.74 | (Aeromonas_bestiarum_S19_bc19__testmultiplegenomes.RAST.CDS.4267 or Aeromonas_bestiarum_S19_bc19__testmultiplegenomes.RAST.CDS.1631 or Aeromonas_bestiarum_S19_bc19__testmultiplegenomes.RAST.CDS.2420 or Aeromonas_bestiarum_S19_bc19__testmultiplegenomes.RAST.CDS.3845) or Aeromonas_bestiarum_S19_bc19__testmultiplegenomes.RAST.CDS.3862 | -
ACOAD7f: acyl-CoA dehydrogenase (hexadecanoyl-CoA) | FAD + Palmitoyl-CoA (n-C16:0CoA) <=> FADH2 + trans-Hexadec-2-enoyl-CoA | cytosol | 1.3.3.6, 1.3.8.7, 1.3.8.8 | Aeromonas_bestiarum_S19_bc19__testmultiplegenomes.RAST.CDS.3101 or Aeromonas_bestiarum_S19_bc19__testmultiplegenomes.RAST.CDS.179 | -
ECOAH9: 2-Methylprop-2-enoyl-CoA (2-Methylbut-2-enoyl-CoA) | 2-methylcrotonoyl-CoA(4-) + H2O <=> (2S,3S)-3-hydroxy-2-methylbutanoyl-CoA(4-) | cytosol | - | Aeromonas_bestiarum_S19_bc19__testmultiplegenomes.RAST.CDS.3845 or Aeromonas_bestiarum_S19_bc19__testmultiplegenomes.RAST.CDS.2420 or Aeromonas_bestiarum_S19_bc19__testmultiplegenomes.RAST.CDS.1631 or Aeromonas_bestiarum_S19_bc19__testmultiplegenomes.RAST.CDS.4267 | -
HACD9: 3-hydroxyacyl-CoA dehydrogenase (2-Methylacetoacetyl-CoA) | (2S,3S)-3-hydroxy-2-methylbutanoyl-CoA(4-) + NAD+ <=> 2-methylacetoacetyl-CoA(4-) + H+ + NADH | cytosol | 1.1.1.178, 1.1.1.35 | Aeromonas_bestiarum_S19_bc19__testmultiplegenomes.RAST.CDS.4267 or Aeromonas_bestiarum_S19_bc19__testmultiplegenomes.RAST.CDS.1631 | -
FACOAL140i: Fatty-Acid- Coenzyme A Ligase (Tetradecanoate) | ATP + CoA + tetradecanoate (n-C14:0) => AMP + Diphosphate + Tetradecanoyl-CoA (n-C14:0CoA) | cytosol | - | Aeromonas_bestiarum_S19_bc19__testmultiplegenomes.RAST.CDS.1000 or Aeromonas_bestiarum_S19_bc19__testmultiplegenomes.RAST.CDS.613 or Aeromonas_bestiarum_S19_bc19__testmultiplegenomes.RAST.CDS.4313 or Aeromonas_bestiarum_S19_bc19__testmultiplegenomes.RAST.CDS.779 or Aeromonas_bestiarum_S19_bc19__testmultiplegenomes.RAST.CDS.4221 | -
FACOAL160i: C160 Fatty Acid Activation | ATP + CoA + Hexadecanoate (n-C16:0) => AMP + Palmitoyl-CoA (n-C16:0CoA) + Diphosphate | cytosol | - | Aeromonas_bestiarum_S19_bc19__testmultiplegenomes.RAST.CDS.4221 or Aeromonas_bestiarum_S19_bc19__testmultiplegenomes.RAST.CDS.779 or Aeromonas_bestiarum_S19_bc19__testmultiplegenomes.RAST.CDS.4313 or Aeromonas_bestiarum_S19_bc19__testmultiplegenomes.RAST.CDS.613 or Aeromonas_bestiarum_S19_bc19__testmultiplegenomes.RAST.CDS.1000 | -
FACOAL161: Fatty-Acid- Coenzyme A Ligase (Hexadecenoate) | ATP + CoA + Hexadecenoate (n-C16:1) <=> AMP + Hexadecenoyl-CoA (n-C16:1CoA) + Diphosphate | cytosol | - | Aeromonas_bestiarum_S19_bc19__testmultiplegenomes.RAST.CDS.4221 or Aeromonas_bestiarum_S19_bc19__testmultiplegenomes.RAST.CDS.779 or Aeromonas_bestiarum_S19_bc19__testmultiplegenomes.RAST.CDS.4313 or Aeromonas_bestiarum_S19_bc19__testmultiplegenomes.RAST.CDS.613 or Aeromonas_bestiarum_S19_bc19__testmultiplegenomes.RAST.CDS.1000 | -
FACOAL180i: C180 Fatty Acid Activation | ATP + CoA + octadecanoate (n-C18:0) => AMP + Diphosphate + Stearoyl-CoA (n-C18:0CoA) | cytosol | - | Aeromonas_bestiarum_S19_bc19__testmultiplegenomes.RAST.CDS.613 or Aeromonas_bestiarum_S19_bc19__testmultiplegenomes.RAST.CDS.1000 or Aeromonas_bestiarum_S19_bc19__testmultiplegenomes.RAST.CDS.4221 or Aeromonas_bestiarum_S19_bc19__testmultiplegenomes.RAST.CDS.4313 or Aeromonas_bestiarum_S19_bc19__testmultiplegenomes.RAST.CDS.779 | -
FACOAL181i: C181 Fatty Acid Activation | ATP + CoA + octadecenoate (n-C18:1) => AMP + Octadecenoyl-CoA (n-C18:1CoA) + Diphosphate | cytosol | - | Aeromonas_bestiarum_S19_bc19__testmultiplegenomes.RAST.CDS.4313 or Aeromonas_bestiarum_S19_bc19__testmultiplegenomes.RAST.CDS.779 or Aeromonas_bestiarum_S19_bc19__testmultiplegenomes.RAST.CDS.4221 or Aeromonas_bestiarum_S19_bc19__testmultiplegenomes.RAST.CDS.1000 or Aeromonas_bestiarum_S19_bc19__testmultiplegenomes.RAST.CDS.613 | -
FACOALAI15: fatty-acid--CoA ligase (ANTEISO15) | ATP + CoA + Fatty acid (Anteiso-C15:0) <=> fa4coa,Anteiso-C15:0 CoA Anteisopentadecanoyl-CoA + AMP + Diphosphate | cytosol | - | Aeromonas_bestiarum_S19_bc19__testmultiplegenomes.RAST.CDS.779 or Aeromonas_bestiarum_S19_bc19__testmultiplegenomes.RAST.CDS.4313 or Aeromonas_bestiarum_S19_bc19__testmultiplegenomes.RAST.CDS.4221 or Aeromonas_bestiarum_S19_bc19__testmultiplegenomes.RAST.CDS.1000 or Aeromonas_bestiarum_S19_bc19__testmultiplegenomes.RAST.CDS.613 | -
FACOALAI17: fatty-acid--CoA ligase (ANTEISO17) | ATP + CoA + Fatty acid (Anteiso-C17:0) <=> fa12coa,Anteiso-C17:0 CoA Anteisoheptadecanoyl-CoA + AMP + Diphosphate | cytosol | - | Aeromonas_bestiarum_S19_bc19__testmultiplegenomes.RAST.CDS.613 or Aeromonas_bestiarum_S19_bc19__testmultiplegenomes.RAST.CDS.1000 or Aeromonas_bestiarum_S19_bc19__testmultiplegenomes.RAST.CDS.4221 or Aeromonas_bestiarum_S19_bc19__testmultiplegenomes.RAST.CDS.4313 or Aeromonas_bestiarum_S19_bc19__testmultiplegenomes.RAST.CDS.779 | -
FACOALI14: fatty-acid--CoA ligase (ISO14) | ATP + CoA + Fatty acid (Iso-C14:0) <=> AMP + fa1coa,Iso-C14:0 CoA Isotetradecanoyl-CoA + Diphosphate | cytosol | - | Aeromonas_bestiarum_S19_bc19__testmultiplegenomes.RAST.CDS.1000 or Aeromonas_bestiarum_S19_bc19__testmultiplegenomes.RAST.CDS.613 or Aeromonas_bestiarum_S19_bc19__testmultiplegenomes.RAST.CDS.779 or Aeromonas_bestiarum_S19_bc19__testmultiplegenomes.RAST.CDS.4313 or Aeromonas_bestiarum_S19_bc19__testmultiplegenomes.RAST.CDS.4221 | -
FACOALI15: fatty-acid--CoA ligase (ISO15) | ATP + CoA + Fatty acid (Iso-C15:0) <=> AMP + fa3coa,Iso-C15:0 CoA Isopentadecanoyl-CoA + Diphosphate | cytosol | - | Aeromonas_bestiarum_S19_bc19__testmultiplegenomes.RAST.CDS.4313 or Aeromonas_bestiarum_S19_bc19__testmultiplegenomes.RAST.CDS.779 or Aeromonas_bestiarum_S19_bc19__testmultiplegenomes.RAST.CDS.4221 or Aeromonas_bestiarum_S19_bc19__testmultiplegenomes.RAST.CDS.1000 or Aeromonas_bestiarum_S19_bc19__testmultiplegenomes.RAST.CDS.613 | -
FACOALI16: fatty-acid--CoA ligase (ISO16) | ATP + CoA + Fatty acid (iso-C16:0) <=> AMP + fa6coa,Iso-C16:0 CoA Isohexadecanoyl-CoA + Diphosphate | cytosol | - | Aeromonas_bestiarum_S19_bc19__testmultiplegenomes.RAST.CDS.779 or Aeromonas_bestiarum_S19_bc19__testmultiplegenomes.RAST.CDS.4313 or Aeromonas_bestiarum_S19_bc19__testmultiplegenomes.RAST.CDS.4221 or Aeromonas_bestiarum_S19_bc19__testmultiplegenomes.RAST.CDS.1000 or Aeromonas_bestiarum_S19_bc19__testmultiplegenomes.RAST.CDS.613 | -
FACOALI17: fatty-acid--CoA ligase (ISO17) | ATP + CoA + Fatty acid (Iso-C17:0) <=> AMP + fa11coa, Iso-C17:0 CoA Isoheptadecanoyl-CoA + Diphosphate | cytosol | - | Aeromonas_bestiarum_S19_bc19__testmultiplegenomes.RAST.CDS.1000 or Aeromonas_bestiarum_S19_bc19__testmultiplegenomes.RAST.CDS.613 or Aeromonas_bestiarum_S19_bc19__testmultiplegenomes.RAST.CDS.779 or Aeromonas_bestiarum_S19_bc19__testmultiplegenomes.RAST.CDS.4313 or Aeromonas_bestiarum_S19_bc19__testmultiplegenomes.RAST.CDS.4221 | -
HACD1: 3-hydroxyacyl-CoA dehydrogenase (acetoacetyl-CoA) | Acetoacetyl-CoA + H+ + NADH <=> (S)-3-hydroxybutanoyl-CoA(4-) + NAD+ | cytosol | 1.1.1.35 | (Aeromonas_bestiarum_S19_bc19__testmultiplegenomes.RAST.CDS.4267 or Aeromonas_bestiarum_S19_bc19__testmultiplegenomes.RAST.CDS.1631) or (Aeromonas_bestiarum_S19_bc19__testmultiplegenomes.RAST.CDS.4267 or Aeromonas_bestiarum_S19_bc19__testmultiplegenomes.RAST.CDS.1631 or Aeromonas_bestiarum_S19_bc19__testmultiplegenomes.RAST.CDS.2420 or Aeromonas_bestiarum_S19_bc19__testmultiplegenomes.RAST.CDS.3845) | -
HACD2: 3-hydroxyacyl-CoA dehydrogenase (3-oxohexanoyl-CoA) | 3-Oxohexanoyl-CoA + H+ + NADH <=> (S)-3-Hydroxyhexanoyl-CoA + NAD+ | cytosol | 1.1.1.211, 1.1.1.35 | Aeromonas_bestiarum_S19_bc19__testmultiplegenomes.RAST.CDS.4267 or Aeromonas_bestiarum_S19_bc19__testmultiplegenomes.RAST.CDS.1631 | -
HADPCOADH3: 3-hydroxyadipyl-CoA dehydrogenase (NADH) | (3S)-3-Hydroxyadipyl-CoA + NAD+ => H+ + NADH + 3-Oxoadipyl-CoA | cytosol | 1.1.1.157, 1.1.1.35 | Aeromonas_bestiarum_S19_bc19__testmultiplegenomes.RAST.CDS.4267 or Aeromonas_bestiarum_S19_bc19__testmultiplegenomes.RAST.CDS.1631 | -
KAS14: beta-ketoacyl-ACP synthase | Acetyl-ACP + H+ + Malonyl-[acyl-carrier protein] => acyl carrier protein + Acetoacetyl-ACP + CO2 | cytosol | 2.3.1.-, 2.3.1.179, 2.3.1.180 | Aeromonas_bestiarum_S19_bc19__testmultiplegenomes.RAST.CDS.4402 or Aeromonas_bestiarum_S19_bc19__testmultiplegenomes.RAST.CDS.2670 or Aeromonas_bestiarum_S19_bc19__testmultiplegenomes.RAST.CDS.4102 or Aeromonas_bestiarum_S19_bc19__testmultiplegenomes.RAST.CDS.2667 or Aeromonas_bestiarum_S19_bc19__testmultiplegenomes.RAST.CDS.2654 | -
AACPS2: acyl-[acyl-carrier-protein] synthetase  (n-C14:1) | acyl carrier protein + ATP + tetradecenoate (n-C14:1) => AMP + Diphosphate + cis-tetradec-7-enoyl-[acyl-carrier protein] (n-C14:1) | cytosol | 6.2.1.20 | Aeromonas_bestiarum_S19_bc19__testmultiplegenomes.RAST.CDS.2656 or Aeromonas_bestiarum_S19_bc19__testmultiplegenomes.RAST.CDS.4103 or Aeromonas_bestiarum_S19_bc19__testmultiplegenomes.RAST.CDS.2657 | -
AACPS4: acyl-[acyl-carrier-protein] synthetase  (n-C16:1) | acyl carrier protein + ATP + Hexadecenoate (n-C16:1) => AMP + cis-hexadec-9-enoyl-[acyl-carrier protein] (n-C16:1) + Diphosphate | cytosol | - | Aeromonas_bestiarum_S19_bc19__testmultiplegenomes.RAST.CDS.2656 or Aeromonas_bestiarum_S19_bc19__testmultiplegenomes.RAST.CDS.4103 or Aeromonas_bestiarum_S19_bc19__testmultiplegenomes.RAST.CDS.2657 | -
AACPS7: acyl-[acyl-carrier-protein] synthetase  (n-C12:0) | acyl carrier protein + ATP + laurate => AMP + Dodecanoyl-ACP (n-C12:0ACP) + Diphosphate | cytosol | 6.2.1. | Aeromonas_bestiarum_S19_bc19__testmultiplegenomes.RAST.CDS.2656 or Aeromonas_bestiarum_S19_bc19__testmultiplegenomes.RAST.CDS.4103 or Aeromonas_bestiarum_S19_bc19__testmultiplegenomes.RAST.CDS.2657 | -
3OAS140: 3-oxoacyl-[acyl-carrier-protein] synthase (n-C14:0) | Dodecanoyl-ACP (n-C12:0ACP) + H+ + Malonyl-[acyl-carrier protein] => 3-Oxotetradecanoyl-[acyl-carrier protein] + acyl carrier protein + CO2 | cytosol | 2.3.1.86 | Aeromonas_bestiarum_S19_bc19__testmultiplegenomes.RAST.CDS.4402 or Aeromonas_bestiarum_S19_bc19__testmultiplegenomes.RAST.CDS.4102 or Aeromonas_bestiarum_S19_bc19__testmultiplegenomes.RAST.CDS.2667 or Aeromonas_bestiarum_S19_bc19__testmultiplegenomes.RAST.CDS.2654 | -
3OAR140: 3-oxoacyl-[acyl-carrier-protein] reductase (n-C14:0) | 3-Oxotetradecanoyl-[acyl-carrier protein] + H+ + NADPH <=> (R)-3-Hydroxytetradecanoyl-[acyl-carrier protein] + NADP+ | cytosol | 1.1.1.100, 2.3.1.-, 2.3.1.85 | Aeromonas_bestiarum_S19_bc19__testmultiplegenomes.RAST.CDS.4104 | -
3HAD140: 3-hydroxyacyl-[acyl-carrier-protein] dehydratase (n-C14:0) | (R)-3-Hydroxytetradecanoyl-[acyl-carrier protein] => H2O + trans-Tetradec-2-enoyl-[acyl-carrier protein] | cytosol | 2.3.1.-, 2.3.1.85, 2.3.1.86 | Aeromonas_bestiarum_S19_bc19__testmultiplegenomes.RAST.CDS.4070 | -
EAR140x: enoyl-[acyl-carrier-protein] reductase (NADH) (n-C14:0) | H+ + NADH + trans-Tetradec-2-enoyl-[acyl-carrier protein] => Myristoyl-ACP (n-C14:0ACP) + NAD+ | cytosol | 2.3.1.- | Aeromonas_bestiarum_S19_bc19__testmultiplegenomes.RAST.CDS.3685 or Aeromonas_bestiarum_S19_bc19__testmultiplegenomes.RAST.CDS.1792 | -
3OAS160: 3-oxoacyl-[acyl-carrier-protein] synthase (n-C16:0) | H+ + Malonyl-[acyl-carrier protein] + Myristoyl-ACP (n-C14:0ACP) => 3-Oxohexadecanoyl-[acyl-carrier protein] + acyl carrier protein + CO2 | cytosol | 2.3.1.86 | Aeromonas_bestiarum_S19_bc19__testmultiplegenomes.RAST.CDS.4402 or Aeromonas_bestiarum_S19_bc19__testmultiplegenomes.RAST.CDS.2670 or Aeromonas_bestiarum_S19_bc19__testmultiplegenomes.RAST.CDS.4102 or Aeromonas_bestiarum_S19_bc19__testmultiplegenomes.RAST.CDS.2667 or Aeromonas_bestiarum_S19_bc19__testmultiplegenomes.RAST.CDS.2654 | -
3OAR160: 3-oxoacyl-[acyl-carrier-protein] reductase (n-C16:0) | 3-Oxohexadecanoyl-[acyl-carrier protein] + H+ + NADPH <=> R-3-hydroxypalmitoyl-[acyl-carrier protein] + NADP+ | cytosol | 1.1.1.100, 2.3.1.-, 2.3.1.85 | Aeromonas_bestiarum_S19_bc19__testmultiplegenomes.RAST.CDS.2669 or Aeromonas_bestiarum_S19_bc19__testmultiplegenomes.RAST.CDS.4104 | -
3HAD160: 3-hydroxyacyl-[acyl-carrier-protein] dehydratase (n-C16:0) | R-3-hydroxypalmitoyl-[acyl-carrier protein] => H2O + trans-Hexadec-2-enoyl-[acyl-carrier protein] | cytosol | 2.3.1.-, 2.3.1.85, 2.3.1.86 | Aeromonas_bestiarum_S19_bc19__testmultiplegenomes.RAST.CDS.2955 or Aeromonas_bestiarum_S19_bc19__testmultiplegenomes.RAST.CDS.4070 | -
EAR160x: enoyl-[acyl-carrier-protein] reductase (NADH) (n-C16:0) | H+ + NADH + trans-Hexadec-2-enoyl-[acyl-carrier protein] => NAD+ + Palmitoyl-ACP (n-C16:0ACP) | cytosol | 1.3.1.9 | Aeromonas_bestiarum_S19_bc19__testmultiplegenomes.RAST.CDS.1792 or Aeromonas_bestiarum_S19_bc19__testmultiplegenomes.RAST.CDS.3685 | -
3OAS180: 3-oxoacyl-[acyl-carrier-protein] synthase (n-C18:0) | H+ + Malonyl-[acyl-carrier protein] + Palmitoyl-ACP (n-C16:0ACP) => 3-Oxooctadecanoyl-[acyl-carrier protein] + acyl carrier protein + CO2 | cytosol | 2.3.1.41 | Aeromonas_bestiarum_S19_bc19__testmultiplegenomes.RAST.CDS.4402 or Aeromonas_bestiarum_S19_bc19__testmultiplegenomes.RAST.CDS.4102 or Aeromonas_bestiarum_S19_bc19__testmultiplegenomes.RAST.CDS.2667 or Aeromonas_bestiarum_S19_bc19__testmultiplegenomes.RAST.CDS.2654 | -
3OAR180: 3-oxoacyl-[acyl-carrier-protein] reductase (n-C18:0) | 3-Oxooctadecanoyl-[acyl-carrier protein] + H+ + NADPH <=> (R)-3-Hydroxyoctadecanoyl-[acyl-carrier protein] + NADP+ | cytosol | 1.1.1.100 | Aeromonas_bestiarum_S19_bc19__testmultiplegenomes.RAST.CDS.4104 | -
3HAD180: 3-hydroxyacyl-[acyl-carrier-protein] dehydratase (n-C18:0) | (R)-3-Hydroxyoctadecanoyl-[acyl-carrier protein] => H2O + trans-octadec-2-enoyl-[acyl-carrier protein] | cytosol | 2.3.1.-, 4.2.1.-, 4.2.1.61 | Aeromonas_bestiarum_S19_bc19__testmultiplegenomes.RAST.CDS.2955 | -
AACPS8: acyl-[acyl-carrier-protein] synthetase  (n-C10:0) | acyl carrier protein + ATP + Decanoate (n-C10:0) => AMP + Decanoyl-ACP (n-C10:0ACP) + Diphosphate | cytosol | 6.2.1.20 | Aeromonas_bestiarum_S19_bc19__testmultiplegenomes.RAST.CDS.2657 or Aeromonas_bestiarum_S19_bc19__testmultiplegenomes.RAST.CDS.2656 or Aeromonas_bestiarum_S19_bc19__testmultiplegenomes.RAST.CDS.4103 | -
3OAS120: 3-oxoacyl-[acyl-carrier-protein] synthase (n-C12:0) | Decanoyl-ACP (n-C10:0ACP) + H+ + Malonyl-[acyl-carrier protein] => 3-Oxododecanoyl-[acyl-carrier protein] + acyl carrier protein + CO2 | cytosol | 2.3.1.86 | Aeromonas_bestiarum_S19_bc19__testmultiplegenomes.RAST.CDS.4402 or Aeromonas_bestiarum_S19_bc19__testmultiplegenomes.RAST.CDS.4102 or Aeromonas_bestiarum_S19_bc19__testmultiplegenomes.RAST.CDS.2667 or Aeromonas_bestiarum_S19_bc19__testmultiplegenomes.RAST.CDS.2654 | -
3OAR120: 3-oxoacyl-[acyl-carrier-protein] reductase (n-C12:0) | 3-Oxododecanoyl-[acyl-carrier protein] + H+ + NADPH <=> (R)-3-Hydroxydodecanoyl-[acyl-carrier protein] + NADP+ | cytosol | 1.1.1.100, 2.3.1.-, 2.3.1.85 | Aeromonas_bestiarum_S19_bc19__testmultiplegenomes.RAST.CDS.4104 | -
3HAD120: 3-hydroxyacyl-[acyl-carrier-protein] dehydratase (n-C12:0) | (R)-3-Hydroxydodecanoyl-[acyl-carrier protein] => H2O + trans-Dodec-2-enoyl-[acyl-carrier protein] | cytosol | 2.3.1.-, 2.3.1.85, 2.3.1.86 | Aeromonas_bestiarum_S19_bc19__testmultiplegenomes.RAST.CDS.2955 or Aeromonas_bestiarum_S19_bc19__testmultiplegenomes.RAST.CDS.4070 | -
EAR120x: enoyl-[acyl-carrier-protein] reductase (NADH) (n-C12:0) | H+ + NADH + trans-Dodec-2-enoyl-[acyl-carrier protein] => Dodecanoyl-ACP (n-C12:0ACP) + NAD+ | cytosol | 2.3.1.- | Aeromonas_bestiarum_S19_bc19__testmultiplegenomes.RAST.CDS.3685 or Aeromonas_bestiarum_S19_bc19__testmultiplegenomes.RAST.CDS.1792 | -
3OAR40: 3-oxoacyl-[acyl-carrier-protein] reductase (n-C4:0) | Acetoacetyl-ACP + H+ + NADPH <=> (3R)-3-Hydroxyacyl-[acyl-carrier protein] + NADP+ | cytosol | 1.1.1.100 | Aeromonas_bestiarum_S19_bc19__testmultiplegenomes.RAST.CDS.2669 or Aeromonas_bestiarum_S19_bc19__testmultiplegenomes.RAST.CDS.4104 | -
3HAD40: 3-hydroxyacyl-[acyl-carrier-protein] dehydratase (n-C4:0) | (3R)-3-Hydroxyacyl-[acyl-carrier protein] => But-2-enoyl-[acyl-carrier protein] + H2O | cytosol | 4.2.1.58 | Aeromonas_bestiarum_S19_bc19__testmultiplegenomes.RAST.CDS.4070 | -
EAR40x: enoyl-[acyl-carrier-protein] reductase (NADH) (n-C4:0) | But-2-enoyl-[acyl-carrier protein] + H+ + NADH => Butyryl-ACP (n-C4:0ACP) + NAD+ | cytosol | 2.3.1.- | Aeromonas_bestiarum_S19_bc19__testmultiplegenomes.RAST.CDS.3685 or Aeromonas_bestiarum_S19_bc19__testmultiplegenomes.RAST.CDS.1792 | -
3OAS60: 3-oxoacyl-[acyl-carrier-protein] synthase (n-C6:0) | Butyryl-ACP (n-C4:0ACP) + H+ + Malonyl-[acyl-carrier protein] => 3-Oxohexanoyl-[acyl-carrier protein] + acyl carrier protein + CO2 | cytosol | 2.3.1.86 | Aeromonas_bestiarum_S19_bc19__testmultiplegenomes.RAST.CDS.4402 or Aeromonas_bestiarum_S19_bc19__testmultiplegenomes.RAST.CDS.2670 or Aeromonas_bestiarum_S19_bc19__testmultiplegenomes.RAST.CDS.4102 or Aeromonas_bestiarum_S19_bc19__testmultiplegenomes.RAST.CDS.2667 or Aeromonas_bestiarum_S19_bc19__testmultiplegenomes.RAST.CDS.2654 | -
3OAR60: 3-oxoacyl-[acyl-carrier-protein] reductase (n-C6:0) | 3-Oxohexanoyl-[acyl-carrier protein] + H+ + NADPH <=> (R)-3-Hydroxyhexanoyl-[acyl-carrier protein] + NADP+ | cytosol | 1.1.1.100, 2.3.1.-, 2.3.1.85 | Aeromonas_bestiarum_S19_bc19__testmultiplegenomes.RAST.CDS.2669 or Aeromonas_bestiarum_S19_bc19__testmultiplegenomes.RAST.CDS.4104 | -
3HAD60: 3-hydroxyacyl-[acyl-carrier-protein] dehydratase (n-C6:0) | (R)-3-Hydroxyhexanoyl-[acyl-carrier protein] => H2O + trans-Hex-2-enoyl-[acyl-carrier protein] | cytosol | 2.3.1.-, 2.3.1.85, 2.3.1.86 | Aeromonas_bestiarum_S19_bc19__testmultiplegenomes.RAST.CDS.2955 or Aeromonas_bestiarum_S19_bc19__testmultiplegenomes.RAST.CDS.4070 | -
EAR60x: enoyl-[acyl-carrier-protein] reductase (NADH) (n-C6:0) | H+ + NADH + trans-Hex-2-enoyl-[acyl-carrier protein] => Hexanoyl-ACP (n-C6:0ACP) + NAD+ | cytosol | 2.3.1.- | Aeromonas_bestiarum_S19_bc19__testmultiplegenomes.RAST.CDS.3685 or Aeromonas_bestiarum_S19_bc19__testmultiplegenomes.RAST.CDS.1792 | -
3OAS80: 3-oxoacyl-[acyl-carrier-protein] synthase (n-C8:0) | H+ + Hexanoyl-ACP (n-C6:0ACP) + Malonyl-[acyl-carrier protein] => 3-Oxooctanoyl-[acyl-carrier protein] + acyl carrier protein + CO2 | cytosol | 2.3.1.86 | Aeromonas_bestiarum_S19_bc19__testmultiplegenomes.RAST.CDS.4402 or Aeromonas_bestiarum_S19_bc19__testmultiplegenomes.RAST.CDS.2670 or Aeromonas_bestiarum_S19_bc19__testmultiplegenomes.RAST.CDS.4102 or Aeromonas_bestiarum_S19_bc19__testmultiplegenomes.RAST.CDS.2667 or Aeromonas_bestiarum_S19_bc19__testmultiplegenomes.RAST.CDS.2654 | -
3OAR80: 3-oxoacyl-[acyl-carrier-protein] reductase (n-C8:0) | 3-Oxooctanoyl-[acyl-carrier protein] + H+ + NADPH <=> (R)-3-Hydroxyoctanoyl-[acyl-carrier protein] + NADP+ | cytosol | 1.1.1.100, 2.3.1.-, 2.3.1.85 | Aeromonas_bestiarum_S19_bc19__testmultiplegenomes.RAST.CDS.2669 or Aeromonas_bestiarum_S19_bc19__testmultiplegenomes.RAST.CDS.4104 | -
3HAD80: 3-hydroxyacyl-[acyl-carrier-protein] dehydratase (n-C8:0) | (R)-3-Hydroxyoctanoyl-[acyl-carrier protein] => H2O + trans-Oct-2-enoyl-[acyl-carrier protein] | cytosol | 2.3.1.-, 2.3.1.85, 2.3.1.86 | Aeromonas_bestiarum_S19_bc19__testmultiplegenomes.RAST.CDS.2955 or Aeromonas_bestiarum_S19_bc19__testmultiplegenomes.RAST.CDS.4070 | -
EAR80x: enoyl-[acyl-carrier-protein] reductase (NADH) (n-C8:0) | H+ + NADH + trans-Oct-2-enoyl-[acyl-carrier protein] => NAD+ + Octanoyl-ACP (n-C8:0ACP) | cytosol | 2.3.1.- | Aeromonas_bestiarum_S19_bc19__testmultiplegenomes.RAST.CDS.3685 or Aeromonas_bestiarum_S19_bc19__testmultiplegenomes.RAST.CDS.1792 | -
3OAS100: 3-oxoacyl-[acyl-carrier-protein] synthase (n-C10:0) | H+ + Malonyl-[acyl-carrier protein] + Octanoyl-ACP (n-C8:0ACP) => 3-Oxodecanoyl-[acyl-carrier protein] + acyl carrier protein + CO2 | cytosol | 2.3.1.86 | Aeromonas_bestiarum_S19_bc19__testmultiplegenomes.RAST.CDS.4402 or Aeromonas_bestiarum_S19_bc19__testmultiplegenomes.RAST.CDS.4102 or Aeromonas_bestiarum_S19_bc19__testmultiplegenomes.RAST.CDS.2667 or Aeromonas_bestiarum_S19_bc19__testmultiplegenomes.RAST.CDS.2654 | -
3OAR100: 3-oxoacyl-[acyl-carrier-protein] reductase (n-C10:0) | 3-Oxodecanoyl-[acyl-carrier protein] + H+ + NADPH <=> (R)-3-Hydroxydecanoyl-[acyl-carrier protein] + NADP+ | cytosol | 1.1.1.100, 2.3.1.-, 2.3.1.85 | Aeromonas_bestiarum_S19_bc19__testmultiplegenomes.RAST.CDS.2669 or Aeromonas_bestiarum_S19_bc19__testmultiplegenomes.RAST.CDS.4104 | -
3HAD100: 3-hydroxyacyl-[acyl-carrier-protein] dehydratase (n-C10:0) | (R)-3-Hydroxydecanoyl-[acyl-carrier protein] => H2O + trans-Dec-2-enoyl-[acyl-carrier protein] | cytosol | 2.3.1.-, 2.3.1.85, 2.3.1.86 | Aeromonas_bestiarum_S19_bc19__testmultiplegenomes.RAST.CDS.4070 | -
EAR100x: enoyl-[acyl-carrier-protein] reductase (NADH) (n-C10:0) | H+ + NADH + trans-Dec-2-enoyl-[acyl-carrier protein] => Decanoyl-ACP (n-C10:0ACP) + NAD+ | cytosol | 2.3.1.- | Aeromonas_bestiarum_S19_bc19__testmultiplegenomes.RAST.CDS.1792 or Aeromonas_bestiarum_S19_bc19__testmultiplegenomes.RAST.CDS.3685 | -